# Glyoxylate and dicarboxylate metabolism - Mycoplasmopsis meleagridis
KEGG pathway mmel00630
Organism: Mycoplasmopsis meleagridis (Prokaryotes > Bacteria > Mycoplasmatota > Mycoplasmopsis)
Genes are placed on KEGG's reference pathway by orthology. The organism may not use every step.
Only part of this genome's gene assignments is listed here.
Class: Metabolism > Carbohydrate metabolism

Reactions
* Glycine => L-Serine. 5,10-Methylenetetrahydrofolate + Glycine + H2O <=> Tetrahydrofolate + L-Serine (R00945, EC 2.1.2.1). Catalysed by glycine hydroxymethyltransferase: MCYN0465 (NCTC10153_00501).
